Organism: Marchantia polymorpha
Source: MapMan bin assignment (MapMan store resource 538)

Genes assigned to this bin (2):
- mapoly0040s0139
- mapoly0132s0012

MapMan bin: Protein biosynthesis > aminoacyl-tRNA synthetase activities > valine-tRNA ligase
Identifier: 17.2.22
Parent bin: Protein biosynthesis > aminoacyl-tRNA synthetase activities
